Organism: Cucumis sativus L.
Source: MapMan bin assignment (PLAZA 5.0)

Component ELP1 (1):
CsaV3_5G026400

Component ELP2 (1):
CsaV3_5G034620

Component ELP3 (1):
CsaV3_1G000820

Component ELP4 (1):
CsaV3_6G044840

Component ELP5 (1):
CsaV3_3G020280

Component ELP6 (1):
CsaV3_5G006400

Associated regulatory component DRL1 (2):
CsaV3_6G032530, CsaV3_6G033610

MapMan bin: RNA biosynthesis > RNA polymerase II-dependent transcription > transcription elongation > ELONGATOR transcription elongation complex
Identifier: 15.3.5.2
Parent bin: RNA biosynthesis > RNA polymerase II-dependent transcription > transcription elongation
Child terms with annotated genes: RNA biosynthesis > RNA polymerase II-dependent transcription > transcription elongation > ELONGATOR transcription elongation complex > component ELP1 (1); RNA biosynthesis > RNA polymerase II-dependent transcription > transcription elongation > ELONGATOR transcription elongation complex > component ELP2 (1); RNA biosynthesis > RNA polymerase II-dependent transcription > transcription elongation > ELONGATOR transcription elongation complex > component ELP3 (1); RNA biosynthesis > RNA polymerase II-dependent transcription > transcription elongation > ELONGATOR transcription elongation complex > component ELP4 (1); RNA biosynthesis > RNA polymerase II-dependent transcription > transcription elongation > ELONGATOR transcription elongation complex > component ELP5 (1); RNA biosynthesis > RNA polymerase II-dependent transcription > transcription elongation > ELONGATOR transcription elongation complex > component ELP6 (1); RNA biosynthesis > RNA polymerase II-dependent transcription > transcription elongation > ELONGATOR transcription elongation complex > associated regulatory component DRL1 (2)
